CTP biosynthesis via salvage pathway in Cytobacillus dafuensis

Class: Pyrimidine metabolism. Proteins placed by automatic annotation (unreviewed entries).

Sub-pathway: CTP from cytidine
Step 1 of 3: uridine/cytidine kinase (EC 2.7.1.48). Genes: udk (FSZ17_16530, A0A5B8Z6X9)
  cytidine + ATP = CMP + ADP + H(+) [RHEA:24674]
  uridine + ATP = UMP + ADP + H(+) [RHEA:16825]
